One subsystem of EMBL GEMs Corynebacterium glutamicum ATCC 13032, a genome-scale metabolic model of Corynebacterium glutamicum ATCC 13032: 42 reactions and 1 gene.
The model file names no subsystems; reactions are grouped by the subsystem or pathway that their identifiers have in BiGG, VMH, KEGG or MetaCyc, so a group may be only a fragment of its pathway.

- L-alanine-D-glutamate-meso-2,6-diaminoheptanedioate-D-alanine [extracellular space] <-> L-alanine-D-glutamate-meso-2,6-diaminoheptanedioate-D-alanine [periplasm]. LalaDgluMdapDala (pentapeptide) transport via diffusion (extracellular to periplasm), no gene assigned.
- 5-Dehydro-D-gluconate [extracellular space] <-> 5-Dehydro-D-gluconate [periplasm]. 5-Dehydro-D-gluconate transport via diffusion (extracellular to periplasm), no gene assigned.
- L-Alanine [extracellular space] <-> L-Alanine [periplasm]. L-alanine transport via diffusion (extracellular to periplasm), no gene assigned.
- N-Acetyl-D-glucosamine(anhydrous)N-Acetylmuramic acid [extracellular space] <-> N-Acetyl-D-glucosamine(anhydrous)N-Acetylmuramic acid [periplasm]. GlcNAc-anhMurNAc transport via diffusion (extracellular to periplasm), no gene assigned.
- L-Arabinose [extracellular space] <-> L-Arabinose [periplasm]. L-arabinose transport via diffusion (extracellular to periplasm), no gene assigned.
- Arsenite [extracellular space] <-> Arsenite [periplasm]. Arsenite transport via diffusion (extracellular to periplasm), no gene assigned.
- L-Aspartate [extracellular space] <-> L-Aspartate [periplasm]. L-aspartate transport via diffusion (extracellular to periplasm), no gene assigned.
- Beta-Alanine [extracellular space] <-> Beta-Alanine [periplasm]. Beta-alanine transport via diffusion (extracellular to periplasm), no gene assigned.
- Butanesulfonate [extracellular space] <-> Butanesulfonate [periplasm]. Butanesulfonate transport via diffusion (extracellular to periplasm), no gene assigned.
- Cadmium [extracellular space] <-> Cadmium [periplasm]. Cadmium (Cd+2) transport via diffusion (extracellular to periplasm), no gene assigned.
- Choline [extracellular space] <-> Choline [periplasm]. Choline transport via diffusion (extracellular to periplasm), no gene assigned.
- Citrate [extracellular space] <-> Citrate [periplasm]. Citrate transport via diffusion (extracellular to periplasm), no gene assigned.
- L-Cysteine [extracellular space] <-> L-Cysteine [periplasm]. L-cysteine transport via diffusion (extracellular to periplasm), no gene assigned.
- D Arabinose [extracellular space] <-> D Arabinose [periplasm]. D-arabinose transport via diffusion (extracellular to periplasm), encoded by NP_599419.1.
- Decanoate (n-C10:0) [extracellular space] <-> Decanoate (n-C10:0) [periplasm]. Decanoate transport via diffusion (extracellular to periplasm), no gene assigned.
- D-Serine [extracellular space] <-> D-Serine [periplasm]. D-serine transport via diffusion (extracellular to periplasm), no gene assigned.
- Ethanesulfonate [extracellular space] <-> Ethanesulfonate [periplasm]. Ethanesulfonate transport via diffusion (extracellular to periplasm), no gene assigned.
- Glycine betaine [extracellular space] <-> Glycine betaine [periplasm]. Glycine betaine transport via diffusion (extracellular to periplasm), no gene assigned.
- Glycine [extracellular space] <-> Glycine [periplasm]. Glycine transport via diffusion (extracellular to periplasm), no gene assigned.
- H2O [extracellular space] <-> H2O [periplasm]. H2O transport via diffusion (extracellular to periplasm), spontaneous (no gene).
- Hg2+ [extracellular space] <-> Hg2+ [periplasm]. Mercury (Hg+2) transport via diffusion (extracellular to periplasm), no gene assigned.
- L-Histidine [extracellular space] <-> L-Histidine [periplasm]. L-histidine transport via diffusion (extracellular to periplasm), no gene assigned.
- Hexanoate (n-C6:0) [extracellular space] <-> Hexanoate (n-C6:0) [periplasm]. Hexanoate transport via diffusion (extracellular to periplasm), no gene assigned.
- L-Idonate [extracellular space] <-> L-Idonate [periplasm]. L-idonate transport via diffusion (extracellular to periplasm), no gene assigned.
- Isethionic acid [extracellular space] <-> Isethionic acid [periplasm]. Isethionate transport via diffusion (extracellular to periplasm), no gene assigned.
- Melibiose [extracellular space] <-> Melibiose [periplasm]. Melibiose transport via diffusion (extracellular to periplasm), no gene assigned.
- Magnesium [extracellular space] <-> Magnesium [periplasm]. Magnesium (Mg+2) transport via diffusion (extracellular to periplasm), no gene assigned.
- Methanesulfonate [extracellular space] <-> Methanesulfonate [periplasm]. Methanesulfonate transport via diffusion (extracellular to periplasm), no gene assigned.
- Ammonium [extracellular space] <-> Ammonium [periplasm]. Ammonia transport via diffusion (extracellular to periplasm), spontaneous (no gene).
- Nickel [extracellular space] <-> Nickel [periplasm]. Nickel transport via diffusion (extracellular to periplasm), no gene assigned.
- Nitrite [extracellular space] <-> Nitrite [periplasm]. Nitrite transport via diffusion (extracellular to periplasm), no gene assigned.
- Nitrate [extracellular space] <-> Nitrate [periplasm]. Nitrate transport via diffusion (extracellular to periplasm), no gene assigned.
- Octanoate (n-C8:0) [extracellular space] <-> Octanoate (n-C8:0) [periplasm]. Octanoate transport via diffusion (extracellular to periplasm), no gene assigned.
- Propionate (n-C3:0) [extracellular space] <-> Propionate (n-C3:0) [periplasm]. Propionate transport via diffusion, no gene assigned.
- Raffinose [extracellular space] <-> Raffinose [periplasm]. Raffinose transport transport via diffusion extracellular to periplasm, encoded by NP_599419.1.
- Shikimate [extracellular space] <-> Shikimate [periplasm]. Shikimate transport via diffusion (extracellular to periplasm), no gene assigned.
- Sulfoacetate [extracellular space] <-> Sulfoacetate [periplasm]. Sulfoaceate transport via diffusion (extracellular to periplasm), no gene assigned.
- Taurine [extracellular space] <-> Taurine [periplasm]. Taurine transport via diffusion (extracellular to periplasm), no gene assigned.
- L-Threonine [extracellular space] <-> L-Threonine [periplasm]. L-threonine transport via diffusion (extracellular to periplasm), no gene assigned.
- UMP [extracellular space] <-> UMP [periplasm]. UMP transport via diffusion (extracellular to periplasm), no gene assigned.
- Uracil [extracellular space] <-> Uracil [periplasm]. Uracil transport via diffusion (extracellular to periplasm), no gene assigned.
- Urea [extracellular space] <-> Urea [periplasm]. Urea transport via diffusion (extracellular to periplasm), no gene assigned.

Subsystem: Transport, Outer Membrane Porin